One subsystem of Gut microbiome atlas model msp_1866, a genome-scale metabolic model of unclassified Clostridium (metagenomic species pangenome msp_1866): 32 reactions.
The model file names no subsystems; reactions are grouped by the subsystem or pathway that their identifiers have in BiGG, VMH, KEGG or MetaCyc, so a group may be only a fragment of its pathway.

1. 5-Aminolevulinate hydro-lyase(adding 5-aminolevulinate and, EC 4.2.1.24
   2 5-Aminolevulinate → 2 H2O + H+ + Porphobilinogen  (cytosol)

2. Porphobilinogen ammonia-lyase (polymerizing), EC 2.5.1.61, 4.3.1.8
   H2O + 4 Porphobilinogen → 4 NH3 + Hydroxymethylbilane  (cytosol)

3. Hydroxymethylbilane hydro-lyase(cyclizing), EC 4.2.1.75
   Hydroxymethylbilane ⇌ H2O + UroporphyrinogenIII  (cytosol)

4. (S)-4-Amino-5-oxopentanoate 4,5-aminomutase, EC 5.4.3.8
   5-Aminolevulinate ⇌ L-Glutamate1-semialdehyde  (cytosol)

5. L-glutamate-semialdehyde: NADP+, EC 1.2.1.70
   NADPH + H+ + L-Glutamyl-tRNA-Glu ⇌ NADP + L-Glutamate1-semialdehyde + tRNA-Glu  (cytosol)

6. L-Glutamate:tRNA(Glu) ligase (AMP-forming), EC 6.1.1.17, 6.1.1.24
   ATP + L-Glutamate + H+ + tRNA-Glu → PPi + AMP + L-Glutamyl-tRNA-Glu  (cytosol)

7. Bilirubin:oxygen oxidoreductase, EC 1.3.3.5
   O2 + 2 Bilirubin → 2 H2O + 2 Biliverdin  (cytosol)

8. S-Adenosyl-L-methionine:uroporphyrin-III C-methyltransferase, EC 4.99.1.4
   2 H+ + Siroheme → Sirohydrochlorin + Fe2+  (cytosol)

9. S-Adenosyl-L-methionine:uroporphyrin-III C-methyltransferase, EC 1.3.1.76, 2.1.1.107
   NADH + H+ + Sirohydrochlorin → NAD + Precorrin 2  (cytosol)

10. Fe(II):oxygen oxidoreductase, EC 1.16.3.1
   O2 + 4 H+ + 4 Fe2+ → 2 H2O + 4 fe3  (cytosol)

11. Protoporphyrin ferro-lyase, EC 4.99.1.1
   Protoporphyrin + Fe2+ → Heme + 2 H+  (cytosol)

12. Coproporphyrinogen:oxygen oxidoreductase(decarboxylating), EC 1.3.3.3
   O2 + 2 H+ + CoproporphyrinogenIII → 2 H2O + 2 CO2 + ProtoporphyrinogenIX  (cytosol)

13. coproporphyrinogen-III:S-adenosyl-L-methionine, EC 1.3.99.22
   2 S-Adenosyl-L-methionine + CoproporphyrinogenIII ⇌ 2 CO2 + 2 L-Methionine + ProtoporphyrinogenIX + 2 5'-Deoxyadenosine  (cytosol)

14. Nicotinate-nucleotide:dimethylbenzimidazole, EC 2.4.2.21
   Nicotinate ribonucleotide + Dimethylbenzimidazole ⇌ H+ + Niacin + alpha-Ribazole 5'-phosphate  (cytosol)

15. Precorrin 8X 11,12-methylmutase, EC 5.4.1.2
   H+ + Precorrin 8 ⇌ Hydrogenobyrinate  (cytosol)

16. rxn06887, EC 6.3.5.9
   2 H2O + 2 ATP + 2 L-Glutamine + Hydrogenobyrinate ⇌ 2 ADP + 2 Phosphate + 2 L-Glutamate + 2 H+ + Hydrogenobyrinate diamide  (cytosol)

17. rxn06979, EC 6.3.1.-
   2 H2O + 2 ATP + 2 L-Glutamine + Cobyrinate ⇌ 2 ADP + 2 Phosphate + 2 L-Glutamate + 2 H+ + Cob(II)yrinate diamide  (cytosol)

18. sirohydrochlorin cobalt-lyase, EC 4.99.1.3
   Cobalt-precorrin 2 → 2 H+ + Co2+ + Sirohydrochlorin  (cytosol)

19. precorrin-8X methylmutase, EC 5.4.1.2
   Cobalt-precorrin 8 ⇌ Cobyrinate  (cytosol)

20. L-threonine-O-3-phosphate carboxy-lyase, EC 4.1.1.81
   H+ + L-Threonine phosphate → CO2 + (R)-1-Aminopropan-2-yl phosphate  (cytosol)

21. adenosylcobyric acid:(R)-1-aminopropan-2-yl phosphate ligase, EC 6.3.1.10
   ATP + (R)-1-Aminopropan-2-yl phosphate + Adenosylcobyric acid ⇌ ADP + Phosphate + 2 H+ + Adenosyl cobinamide phosphate  (cytosol)

22. Adenosyl cobinamide kinase, EC 2.7.1.156
   ADP + H+ + Adenosyl cobinamide phosphate → ATP + Adenosyl cobinamide  (cytosol)

23. ATP:cobinamide Cobeta-adenosyltransferase, EC 2.5.1.17
   Triphosphate + Adenosyl cobinamide → ATP + Cobinamide  (cytosol)

24. adenosylcobyric acid:(R)-1-aminopropan-2-ol ligase (ADP-forming), EC 6.3.1.10
   ADP + Phosphate + H+ + Adenosyl cobinamide → ATP + 1-Aminopropan-2-ol + Adenosylcobyric acid  (cytosol)

25. Adenosyl cobinamide phosphate guanyltransferase, EC 2.7.7.62
   GTP + H+ + Adenosyl cobinamide phosphate ⇌ PPi + Adenosylcobinamide-GDP  (cytosol)

26. rxn04413, EC 2.7.1.156
   GDP + H+ + Adenosyl cobinamide phosphate → GTP + Adenosyl cobinamide  (cytosol)

27. cob(I)alamin adenosyltransferase, EC 2.5.1.17
   ATP + Cbl ⇌ Calomide + Triphosphate  (cytosol)

28. ATP:cob(I)yrinic acid-a,c-diamide Cobeta-adenosyltransferase, EC 2.5.1.17
   Triphosphate + Adenosyl cobyrinate diamide → ATP + Cob(I)yrinate diamide  (cytosol)

29. S-Adenosyl-L-methionine:precorrin-3B C17-methyltransferase, EC 2.1.1.131
   S-Adenosyl-L-methionine + Precorrin 3B ⇌ S-Adenosyl-homocysteine + 2 H+ + Precorrin 4  (cytosol)

30. precorrin-3B C17-methyltransferase, EC 2.1.1.131
   S-Adenosyl-L-methionine + Cobalt-precorrin 3 ⇌ S-Adenosyl-homocysteine + H+ + Cobalt-precorrin 4  (cytosol)

31. rxn07587, EC 2.1.1.195
   S-Adenosyl-homocysteine + H+ + Cobalt-precorrin 6 → S-Adenosyl-L-methionine + Cobalt-precorrin 5B  (cytosol)

32. rxn07586, EC 3.7.1.12
   H+ + Acetaldehyde + Cobalt-precorrin 5B → H2O + Cobalt-precorrin 5  (cytosol)

Subsystem: Porphyrin and chlorophyll metabolism